One subsystem of Gut microbiome atlas model msp_1824, a genome-scale metabolic model of unclassified Prevotella (metagenomic species pangenome msp_1824): 13 reactions.
The model file names no subsystems; reactions are grouped by the subsystem or pathway that their identifiers have in BiGG, VMH, KEGG or MetaCyc, so a group may be only a fragment of its pathway.

- NADH + CO2 + 2-Oxobutyrate <-> NAD + D-erythro-3-Methylmalate in the cytosol. rxn00735 (EC 1.1.1.85), no gene assigned.
- H2O + Citraconate <-> D-erythro-3-Methylmalate in the cytosol. rxn02751, no gene assigned.
- H2O + Acetyl-CoA + 3-Methyl-2-oxobutanoate -> CoA + H+ + 2-Isopropylmalate in the cytosol. 3-Carboxy-3-hydroxy-4-methylpentanoate 3-methyl-2-oxobutanoate-lyase (EC 2.3.3.13, 4.1.3.12), no gene assigned.
- 2-Isopropylmalate <-> H2O + 2-Isopropylmaleate in the cytosol. 2-Isopropylmalate hydro-lyase (EC 4.2.1.33), no gene assigned.
- 3-Isopropylmalate <-> H2O + 2-Isopropylmaleate in the cytosol. 3-Isopropylmalate hydro-lyase (EC 4.2.1.33), no gene assigned.
- NAD + 3-Isopropylmalate <-> NADH + H+ + 2-isopropyl-3-oxosuccinate in the cytosol. 3-Isopropylmalate:NAD+ oxidoreductase (EC 1.1.1.85), no gene assigned.
- NADPH + H+ + 2-Oxo-3-hydroxyisovalerate -> NADP + 2,3-Dihydroxy-isovalerate in the cytosol. (R)-2,3-Dihydroxy-3-methylbutanoate:NADP+ oxidoreductase (EC 1.1.1.86), no gene assigned.
- H2O + Pyruvate + Acetyl-CoA -> CoA + H+ + D-Citramalate in the cytosol. rxn05109 (EC 2.3.3.-, 2.3.1.182), no gene assigned.
- D-Citramalate <-> H2O + Citraconate in the cytosol. (R)-2-Methylmalate hydro-lyase (EC 4.2.1.35), no gene assigned.
- Pyruvate + H+ + 2-Oxobutyrate -> CO2 + 2-Aceto-2-hydroxybutanoate in the cytosol. 2-aceto-2-hydroxybutanoate synthase (EC 4.1.3.18), no gene assigned.
- 2-Aceto-2-hydroxybutanoate <-> (R)-3-Hydroxy-3-methyl-2-oxopentanoate in the cytosol. (S)-2-Aceto-2-hydroxybutanoate:NADP+ oxidoreductase (isomerizing) (EC 1.1.1.86, 5.4.99.3), no gene assigned.
- NADPH + H+ + (R)-3-Hydroxy-3-methyl-2-oxopentanoate -> NADP + 2,3-Dihydroxy-3-methylvalerate in the cytosol. (R)-2,3-Dihydroxy-3-methylpentanoate:NADP+ oxidoreductase (EC 1.1.1.86), no gene assigned.
- 2,3-Dihydroxy-3-methylvalerate -> H2O + 3MOP in the cytosol. (R)-2,3-Dihydroxy-3-methylpentanoate hydro-lyase (EC 4.2.1.9), no gene assigned.

Subsystem: Valine, leucine and isoleucine biosynthesis